L-histidine biosynthesis in Actinomyces gaoshouyii

Class: Amino-acid biosynthesis. Proteins placed by automatic annotation (unreviewed entries).

Sub-pathway: L-histidine from 5-phospho-alpha-D-ribose 1-diphosphate
Step 1 of 9: ATP phosphoribosyltransferase (EC 2.4.2.17). Genes: hisG (GCM10011612_11430, A0A8H9HA06)
  1-(5-phospho-beta-D-ribosyl)-ATP + diphosphate = 5-phospho-alpha-D-ribose 1-diphosphate + ATP [RHEA:18473]
Step 2 of 9: phosphoribosyl-ATP diphosphatase (EC 3.6.1.31). Genes: hisE (GCM10011612_11420, A0A8H9LG19)
  1-(5-phospho-beta-D-ribosyl)-ATP + H2O = 1-(5-phospho-beta-D-ribosyl)-5'-AMP + diphosphate + H(+) [RHEA:22828]
Step 3 of 9: phosphoribosyl-AMP cyclohydrolase (EC 3.5.4.19); phosphoribosyl-ATP diphosphatase (EC 3.6.1.31). Genes: hisI (GCM10011612_10580, A0A8H9H8X9)
  1-(5-phospho-beta-D-ribosyl)-5'-AMP + H2O = 1-(5-phospho-beta-D-ribosyl)-5-[(5-phospho-beta-D-ribosylamino)methylideneamino]imidazole-4-carboxamide [RHEA:20049]
  1-(5-phospho-beta-D-ribosyl)-ATP + H2O = 1-(5-phospho-beta-D-ribosyl)-5'-AMP + diphosphate + H(+) [RHEA:22828]
Step 4 of 9: 1-(5-phosphoribosyl)-5-[(5-phosphoribosylamino)methylideneamino]imidazole-4-carboxamide isomerase (EC 5.3.1.16). Genes: hisA (GCM10011612_18680, A0A8H9HAG4)
  1-(5-phospho-beta-D-ribosyl)-5-[(5-phospho-beta-D-ribosylamino)methylideneamino]imidazole-4-carboxamide = 5-[(5-phospho-1-deoxy-D-ribulos-1-ylimino)methylamino]-1-(5-phospho-beta-D-ribosyl)imidazole-4-carboxamide [RHEA:15469]
Step 5 of 9: imidazole glycerol-phosphate synthase (EC 4.3.2.10). Genes: hisF (GCM10011612_10550, A0A8H9H8E5)
  5-[(5-phospho-1-deoxy-D-ribulos-1-ylimino)methylamino]-1-(5-phospho-beta-D-ribosyl)imidazole-4-carboxamide + L-glutamine = D-erythro-1-(imidazol-4-yl)glycerol 3-phosphate + 5-amino-1-(5-phospho-beta-D-ribosyl)imidazole-4-carboxamide + L-glutamate + H(+) [RHEA:24793]
Step 5 of 9: imidazole glycerol-phosphate synthase (EC 4.3.2.10); glutaminase (EC 3.5.1.2). Genes: hisH (GCM10011612_18670, A0A8H9HEE9)
  5-[(5-phospho-1-deoxy-D-ribulos-1-ylimino)methylamino]-1-(5-phospho-beta-D-ribosyl)imidazole-4-carboxamide + L-glutamine = D-erythro-1-(imidazol-4-yl)glycerol 3-phosphate + 5-amino-1-(5-phospho-beta-D-ribosyl)imidazole-4-carboxamide + L-glutamate + H(+) [RHEA:24793]
  L-glutamine + H2O = L-glutamate + NH4(+) [RHEA:15889]
Step 6 of 9: imidazoleglycerol-phosphate dehydratase (EC 4.2.1.19). Genes: hisB (GCM10011612_18650, A0A8H9H9Y4)
  D-erythro-1-(imidazol-4-yl)glycerol 3-phosphate = 3-(imidazol-4-yl)-2-oxopropyl phosphate + H2O [RHEA:11040]
Step 7 of 9: histidinol-phosphate transaminase (EC 2.6.1.9). Genes: hisC (GCM10011612_01570, A0A8H9HBI7), hisC (GCM10011612_18640, A0A8H9HFH0)
  L-histidinol phosphate + 2-oxoglutarate = 3-(imidazol-4-yl)-2-oxopropyl phosphate + L-glutamate [RHEA:23744]
Step 8 of 9: histidinol-phosphatase (EC 3.1.3.15). Genes: GCM10011612_06030 (A0A8H9H8W3)
  L-histidinol phosphate + H2O = L-histidinol + phosphate [RHEA:14465]
Step 9 of 9: histidinol dehydrogenase (EC 1.1.1.23). Genes: hisD (GCM10011612_18540, A0A8H9HAD7)
  L-histidinol + 2 NAD(+) + H2O = L-histidine + 2 NADH + 3 H(+) [RHEA:20641]
